Fxr1
Organism: Rattus norvegicus (translated from human by orthology)
Identifier: A0A8I6AM03

Regulation collected from pathway and interaction resources:
A0A8I6A2T9 activates Fxr1 [HPRD, PhosphoSite, REACH, RLIMS-P, SIGNOR, Sparser, iPTMnet; PMID 20417602]
A6KGC3 inhibits Fxr1 [SIGNOR; PMID 29142209]
A0A0G2JSI8 regulates transcription of Fxr1 [HTRIdb; PMID 20610535]
E2f4 regulates transcription of Fxr1 [HTRIdb; PMID 17531812]
Myc (Myc proto-oncogene protein) induces transcription of Fxr1 [DoRothEA-A, HTRI, HTRIdb, RegNetwork, TRED, DoRothEA confidence A; PMID 12747840]
Binding partners, no direction known: A6JE40 [HPRD, SPIKE; PMID 16169070]; Cep126 [HPRD, SPIKE; PMID 16169070, 17145710]; Crmp1 [HPRD, SPIKE; PMID 16169070]; Cyfip2 [HPRD, SPIKE; PMID 11438699]; Fmr1 [HINT, HPRD, IntAct, Lit-BM-17; PMID 32525608, 7489725, 10527928, 8668200, 21653829, 31413325, 24778252, 26186194]; Fxr1 [HINT, HPRD, Lit-BM-17; PMID 21446998, 7489725]; Fxr2 [HINT, HPRD, IntAct, Lit-BM-17; PMID 33961781, 7489725, 8668200, 21653829, 24778252]; Gbp2 [HPRD, SPIKE; PMID 16169070]; Lrif1 [HPRD, SPIKE; PMID 16169070]; Luc7l2 [HPRD, SPIKE; PMID 16169070]; Prss23 [HPRD, SPIKE; PMID 16169070]